# Phytohormone action > auxin > biosynthesis > indole-3-acetamide (IAM) pathway

Organism: Carpinus fangiana
Source: MapMan bin assignment (PLAZA 5.0)

Phytohormone action > auxin > biosynthesis > indole-3-acetamide (IAM) pathway > indole-3-acetamide hydrolase (2):
- Cfa006573
- Cfa006574

Identifier: 11.2.1.2
Parent bin: Phytohormone action > auxin > biosynthesis
Child terms with annotated genes: Phytohormone action > auxin > biosynthesis > indole-3-acetamide (IAM) pathway > indole-3-acetamide hydrolase (2)
